A KEGG organism pathway
Organism: Pseudoalteromonas piratica (Prokaryotes > Bacteria > other Gammaproteobacteria > Pseudoalteromonas)
The steps and any description are KEGG's general ones. This genome's genes are matched to them by orthology.

[Reactions]
  3-Oxo-OPC8-CoA => OPC6-CoA. OPC6-CoA + Acetyl-CoA <=> CoA + 3-Oxo-OPC8-CoA (R07891, EC 2.3.1.16). Catalysed by acetyl-CoA acyltransferase: fadA (OM33_03275), OM33_07310.
  3-Oxo-OPC6-CoA => OPC4-CoA. OPC4-CoA + Acetyl-CoA <=> CoA + 3-Oxo-OPC6-CoA (R07895, EC 2.3.1.16). Catalysed by acetyl-CoA acyltransferase: fadA, OM33_07310.
  3-Oxo-OPC4-CoA => (+)-7-Isojasmonic acid CoA. (+)-7-Isojasmonic acid CoA + Acetyl-CoA <=> CoA + 3-Oxo-OPC4-CoA (R07899, EC 2.3.1.16). Catalysed by acetyl-CoA acyltransferase: fadA, OM33_07310.
  Phosphatidylcholine => (9Z,12Z,15Z)-Octadecatrienoic acid. Phosphatidylcholine + H2O <=> 1-Acyl-sn-glycero-3-phosphocholine + (9Z,12Z,15Z)-Octadecatrienoic acid (R07859, EC 3.1.1.4). Catalysed by phospholipase A1/A2: OM33_01775.
  Phosphatidylcholine => (9Z,12Z,15Z)-Octadecatrienoic acid. Phosphatidylcholine + H2O <=> 2-Acyl-sn-glycero-3-phosphocholine + (9Z,12Z,15Z)-Octadecatrienoic acid (R07860, EC 3.1.1.32). Catalysed by phospholipase A1/A2: OM33_01775.

Name of this pathway: alpha-Linolenic acid metabolism - Pseudoalteromonas piratica
KEGG pathway pseo00592
Class: Metabolism > Lipid metabolism
